D-serine degradation

Organism: Zea mays Ms71
Source: MaizeGDB_E2P2_Ms71 E2P2 pathway table (computationally predicted pathway/genome database)

Reactions in order:
1. D-serine => 2-aminoprop-2-enoate + H2O (RXN-15581)
   no enzyme is linked to this step in the database
2. 2-aminoprop-2-enoate => 2-iminopropanoate (RXN-15124; spontaneous)
3. 2-iminopropanoate + H2O => pyruvate + ammonium (EC 3.5.99.10; RXN-15127; spontaneous)
   enzyme: 2-iminobutanoate/2-iminopropanoate deaminase, encoded by Zm00035ab335990

Genes (1): Zm00035ab335990

Identifier: PWY0-1535
Pathway class: D-Amino Acid Degradation
Linked pathways: D-serine -> serine racemization
Evidence in the reference record: experimental
